CTP biosynthesis via salvage pathway in Natronobacterium haloterrestre

Class: Pyrimidine metabolism. Proteins placed by automatic annotation (unreviewed entries).

Sub-pathway: CTP from cytidine
Step 1 of 3: uridine/cytidine kinase (EC 2.7.1.48). Genes: udk (SAMN05444422_10471, A0A1I1G9M8)
  uridine + ATP = UMP + ADP + H(+) [RHEA:16825]
  cytidine + ATP = CMP + ADP + H(+) [RHEA:24674]
